MapMan bin: RNA processing > RNA homeostasis > Exosome complex > associated co-factor activities > Nuclear Exosome Targeting (NEXT) activation complex
Species: Oryza sativa Japonica Group
Database: MapMan bin assignment (MapMan store resource 541)
Identifier: 16.4.2.2.3
Parent bin: RNA processing > RNA homeostasis > Exosome complex > associated co-factor activities
Child terms with annotated genes: RNA processing > RNA homeostasis > Exosome complex > associated co-factor activities > Nuclear Exosome Targeting (NEXT) activation complex > RNA helicase component MTR4/HEN2 (2); RNA processing > RNA homeostasis > Exosome complex > associated co-factor activities > Nuclear Exosome Targeting (NEXT) activation complex > component RBM7 (2); RNA processing > RNA homeostasis > Exosome complex > associated co-factor activities > Nuclear Exosome Targeting (NEXT) activation complex > component ZCCHC8 (1)

RNA processing > RNA homeostasis > Exosome complex > associated co-factor activities > Nuclear Exosome Targeting (NEXT) activation complex > RNA helicase component MTR4/HEN2 (2):
- LOC4349924 (DExH-box ATP-dependent RNA helicase DExH10)
- LOC9268439 (DExH-box ATP-dependent RNA helicase DExH9)

RNA processing > RNA homeostasis > Exosome complex > associated co-factor activities > Nuclear Exosome Targeting (NEXT) activation complex > component RBM7 (2):
LOC107277261, LOC4338860

RNA processing > RNA homeostasis > Exosome complex > associated co-factor activities > Nuclear Exosome Targeting (NEXT) activation complex > component ZCCHC8 (1):
LOC4341097
